Gut microbiome atlas model msp_1172: Drug metabolism - other enzymes
Organism: unclassified Christensenellaceae-Catabacteriaceae (metagenomic species pangenome msp_1172)
9 reactions.
The model file names no subsystems; reactions are grouped by the subsystem or pathway that their identifiers have in BiGG, VMH, KEGG or MetaCyc, so a group may be only a fragment of its pathway.

- NH3 + Doxifluridine -> H2O + H+ + 5'-Deoxy-5-fluorocytidine in the cytosol. 5'-deoxy-5-fluorocytidine aminohydrolase (EC 3.5.4.5), no gene assigned.
- H2O + 2 H+ + 2-Fluoro-3-ureidopropionic acid -> CO2 + NH3 + alpha-Fluoro-beta-alanine in the cytosol. alpha-fluoro-beta-ureidopropionic acid amidohydrolase (EC 3.5.1.6), no gene assigned.
- PRPP + 5-FU -> PPi + 5-Fluorouridine monophosphate in the cytosol. 5-fluorouridine monophosphate:diphosphate (EC 2.4.2.10), no gene assigned.
- ATP + 5-Fluorouridine <-> ADP + 5-Fluorouridine monophosphate in the cytosol. ATP:5-fluorouridine 5'-phosphotransferase (EC 2.7.1.48), no gene assigned.
- ATP + Floxuridine -> ADP + 5-Fluorodeoxyuridine monophosphate in the cytosol. ATP:5-fluorodeoxyuridine 5'-phosphotransferase (EC 2.7.1.21), no gene assigned.
- PRPP + Mercaptopurine <-> PPi + 6-Thioinosine 5'-monophosphate in the cytosol. 6-thioinosine 5'-monophosphate:diphosphate (EC 2.4.2.8), no gene assigned.
- PRPP + 6-Methylmercaptopurine -> PPi + 6-Methylthioinosine-5'-monophosphate in the cytosol. 6-methylthiopurine 5'-monophosphate ribonucleotide:diphosphate (EC 2.4.2.8), no gene assigned.
- PRPP + Thioguanine <-> PPi + 6-Thioguanosine monophosphate in the cytosol. 6-thioguanosine monophosphate:diphosphate (EC 2.4.2.8), no gene assigned.
- PPi + AMP + L-Glutamate + H+ + 6-Thioguanosine monophosphate -> H2O + ATP + L-Glutamine + 6-Thioxanthine 5'-monophosphate in the cytosol. 6-thioxanthine 5'-monophosphate:L-glutamine amido-ligase (EC 6.3.5.2), no gene assigned.